Menaquinone biosynthesis in Bradymonas sediminis

Class: Quinol/quinone metabolism. Proteins placed by automatic annotation (unreviewed entries).

Sub-pathway: menaquinol from 1,4-dihydroxy-2-naphthoate
Step 1 of 2: 1,4-dihydroxy-2-naphthoate polyprenyltransferase (EC 2.5.1.74). Genes: menA (DN745_03435, A0A2Z4FHR3)
  an all-trans-polyprenyl diphosphate + 1,4-dihydroxy-2-naphthoate + H(+) = a 2-demethylmenaquinol + CO2 + diphosphate [RHEA:26478]
Step 2 of 2: demethylmenaquinone methyltransferase (EC 2.1.1.163). Genes: menG (DN745_03415, A0A2Z4FI22)
  a 2-demethylmenaquinol + S-adenosyl-L-methionine = a menaquinol + S-adenosyl-L-homocysteine + H(+) [RHEA:42640]

Not placed at a step:
Member: 2-succinyl-5-enolpyruvyl-6-hydroxy-3-cyclohexene-1-carboxylic-acid synthase (EC 2.2.1.9). Genes: menD (DN745_03440, A0A2Z4FHT4)
  isochorismate + 2-oxoglutarate + H(+) = 5-enolpyruvoyl-6-hydroxy-2-succinyl-cyclohex-3-ene-1-carboxylate + CO2 [RHEA:25593]
Member: 1,4-dihydroxy-2-naphthoyl-CoA synthase (EC 4.1.3.36). Genes: menB (DN745_03450, A0A2Z4FQV7)
  2-succinylbenzoyl-CoA + H(+) = 1,4-dihydroxy-2-naphthoyl-CoA + H2O [RHEA:26562]
